EMBL GEMs Cnuibacter physcomitrellae XA T: Oxidative Phosphorylation
Organism: Cnuibacter physcomitrellae XA T
14 reactions and 24 genes.
The model file names no subsystems; reactions are grouped by the subsystem or pathway that their identifiers have in BiGG, VMH, KEGG or MetaCyc, so a group may be only a fragment of its pathway.

- 2.5 H+ [cytosol] + 0.5 O2 [cytosol] + Ubiquinol-8 [cytosol] => H2O [cytosol] + Ubiquinone-8 [cytosol] + 2.5 H+ [extracellular space]. Cytochrome oxidase bo3 (ubiquinol-8: 2.5 protons), no gene assigned.
- Ubiquinone-8 [cytosol] + D-Glucose [periplasm] + H2O [periplasm] => Ubiquinol-8 [cytosol] + D-Gluconate [periplasm] + H+ [periplasm]. Glucose dehydrogenase (ubiquinone-8 as acceptor) (periplasm), encoded by WP_085018719.1.
- L-Lactate + Ubiquinone-8 => Pyruvate + Ubiquinol-8 in the cytosol. L-Lactate dehydrogenase (ubiquinone) (EC 1.1.2.3), encoded by WP_085018557.1.
- H2O + Pyruvate + Ubiquinone-8 => Acetate + CO2 + Ubiquinol-8 in the cytosol. Pyruvate oxidase, encoded by WP_085020165.1 or WP_085020806.1.
- H+ + NADH + Ubiquinone-8 => NAD+ + Ubiquinol-8 in the cytosol. NADH dehydrogenase (ubiquinone-8 ), encoded by WP_085018143.1 or WP_085020549.1.
- 2-Demethylmenaquinone 8 + H+ + NADH => 2-Demethylmenaquinol 8 + NAD+ in the cytosol. NADH dehydrogenase (demethylmenaquinone-8 & 0 protons), encoded by WP_085020549.1.
- H+ + NADPH + Ubiquinone-8 => NADP+ + Ubiquinol-8 in the cytosol. NADPH Quinone Reductase (Ubiquinone-8), encoded by WP_085020553.1 or WP_085021283.1.
- H+ + NADPH + Ubiquinone => NADP+ + Ubiquinol in the cytosol. QRr, encoded by WP_085019189.1.
- H+ + NADPH + Oxidized thioredoxin => NADP+ + Reduced thioredoxin in the cytosol. Thioredoxin reductase (NADPH) (EC 1.8.1.9), encoded by WP_085020057.1 or WP_085020744.1 or WP_085020790.1 or WP_085021216.1.
- 2 H+ [cytosol] + 2 Ferricytochrome c [cytosol] + Ubiquinol [cytosol] => 2 H+ [extracellular space] + 2 Ferrocytochrome c C42H53FeN8O6S2 [cytosol] + Ubiquinone [cytosol]. CYO1a, encoded by WP_085019302.1 and WP_085019303.1 and WP_085019304.1.
- 0.5 O2 + 2 Ferrocytochrome c C42H53FeN8O6S2 => H2O + 2 Ferricytochrome c in the cytosol. CYO1b, encoded by WP_085019299.1 and WP_085019300.1 and WP_085019305.1 and WP_085021432.1.
- 2 H+ [cytosol] + Menaquinol 8 [cytosol] + 0.5 O2 [cytosol] => H2O [cytosol] + Menaquinone 8 [cytosol] + 2 H+ [periplasm]. Cytochrome oxidase bd (menaquinol-8: 2 protons) (periplasm), encoded by WP_085019064.1 and WP_085019065.1 and WP_085019066.1 and WP_085019429.1.
- L-Lactate + Menaquinone 8 => Menaquinol 8 + Pyruvate in the cytosol. L-Lactate dehydrogenase (menaquinone) (EC 1.1.2.3), encoded by WP_085018557.1.
- H+ + Menaquinone 8 + NADH => Menaquinol 8 + NAD+ in the cytosol. NADH dehydrogenase (menaquinone-8 & 0 protons), encoded by WP_085020549.1.